Pathway: Glycolysis / Gluconeogenesis - Fibrobacter succinogenes
KEGG pathway fsc00010
Organism: Fibrobacter succinogenes (Prokaryotes > Bacteria > Fibrobacterota > Fibrobacter)
Genes are placed on KEGG's reference pathway by orthology. The organism may not use every step.
Only part of this genome's gene assignments is listed here.
Class: Metabolism > Carbohydrate metabolism

## Gluconeogenesis, oxaloacetate => fructose-6P (module M00003, partly present)
Step 1: Oxaloacetate => Phosphoenolpyruvate. GTP + Oxaloacetate <=> GDP + Phosphoenolpyruvate + CO2 (R00431, EC 4.1.1.32). Catalysed by phosphoenolpyruvate carboxykinase (GTP): pckG (FSU_0213). Alternatively: ITP + Oxaloacetate <=> IDP + Phosphoenolpyruvate + CO2 (R00726, EC 4.1.1.32). Catalysed by phosphoenolpyruvate carboxykinase (GTP): pckG.
Step 2: Phosphoenolpyruvate <=> 2-Phospho-D-glycerate. 2-Phospho-D-glycerate <=> Phosphoenolpyruvate + H2O (R00658, EC 4.2.1.11). Catalysed by enolase 1/2/3: eno (FSU_1724).
Step 3: 2-Phospho-D-glycerate <=> 3-Phospho-D-glycerate (R01518, EC 5.4.2.12). Catalysed by 2,3-bisphosphoglycerate-independent phosphoglycerate mutase: gpmI (FSU_1209).
Step 4: 3-Phospho-D-glycerate <=> 3-Phospho-D-glyceroyl phosphate. ATP + 3-Phospho-D-glycerate <=> ADP + 3-Phospho-D-glyceroyl phosphate (R01512, EC 2.7.2.3). Catalysed by phosphoglycerate kinase: pgk (FSU_0796).
Step 5: 3-Phospho-D-glyceroyl phosphate <=> D-Glyceraldehyde 3-phosphate. D-Glyceraldehyde 3-phosphate + Orthophosphate + NAD+ <=> 3-Phospho-D-glyceroyl phosphate + NADH + H+ (R01061, EC 1.2.1.12). Catalysed by glyceraldehyde 3-phosphate dehydrogenase (phosphorylating): gapA (FSU_0503).
Step 6: D-Glyceraldehyde 3-phosphate <=> Glycerone phosphate (R01015, EC 5.3.1.1). Catalysed by triosephosphate isomerase (TIM): tpiA (FSU_2922).
Step 7: Glycerone phosphate + D-Glyceraldehyde 3-phosphate <=> D-Fructose 1,6-bisphosphate. D-Fructose 1,6-bisphosphate <=> Glycerone phosphate + D-Glyceraldehyde 3-phosphate (R01068, EC 4.1.2.13). Catalysed by fructose-bisphosphate aldolase, class II: fbaA (FSU_0150).
Step 8: D-Fructose 1,6-bisphosphate => D-Fructose 6-phosphate. Reaction R00762.

## Glycolysis (Embden-Meyerhof pathway), glucose => pyruvate (module M00001, partly present)
Step 1: alpha-D-Glucose => alpha-D-Glucose 6-phosphate. Reaction R01786 or R02189 or R09085.
Step 2: alpha-D-Glucose 6-phosphate <=> D-Fructose 6-phosphate (R13199, EC 5.3.1.9). Catalysed by glucose-6-phosphate isomerase: gpi (FSU_1665).
Step 3: D-Fructose 6-phosphate => D-Fructose 1,6-bisphosphate. ATP + D-Fructose 6-phosphate <=> ADP + D-Fructose 1,6-bisphosphate (R00756, EC 2.7.1.11). Catalysed by 6-phosphofructokinase 1: FSU_1790.
Step 4: D-Fructose 1,6-bisphosphate <=> Glycerone phosphate + D-Glyceraldehyde 3-phosphate. Reaction R01068 (fbaA), as in step 7 of module M00003.
Step 5: Glycerone phosphate <=> D-Glyceraldehyde 3-phosphate. Reaction R01015 (tpiA), as in step 6 of module M00003.
Step 6: D-Glyceraldehyde 3-phosphate <=> 3-Phospho-D-glyceroyl phosphate. Reaction R01061 (gapA), as in step 5 of module M00003.
Step 7: 3-Phospho-D-glyceroyl phosphate <=> 3-Phospho-D-glycerate. Reaction R01512 (pgk), as in step 4 of module M00003.
Step 8: 3-Phospho-D-glycerate <=> 2-Phospho-D-glycerate. Reaction R01518 (gpmI), as in step 3 of module M00003.
Step 9: 2-Phospho-D-glycerate <=> Phosphoenolpyruvate. Reaction R00658 (eno), as in step 2 of module M00003.
Step 10: Phosphoenolpyruvate => Pyruvate. Reaction R00200.

## Further reactions
Pyruvate <=> Acetyl-CoA. 2 Reduced ferredoxin + Acetyl-CoA + CO2 + 2 H+ <=> 2 Oxidized ferredoxin + Pyruvate + CoA (R01196, EC 1.2.7.1). Catalysed by pyruvate-ferredoxin/flavodoxin oxidoreductase: nifJ (FSU_0139).
alpha-D-Glucose 6-phosphate <=> beta-D-Glucose 6-phosphate (R02739, EC 5.3.1.9). Catalysed by glucose-6-phosphate isomerase: gpi.
alpha-D-Glucose 6-phosphate <=> beta-D-Fructose 6-phosphate (R02740, EC 5.3.1.9). Catalysed by glucose-6-phosphate isomerase: gpi.
D-Fructose 6-phosphate <=> D-Fructose 1,6-bisphosphate. Diphosphate + D-Fructose 6-phosphate <=> Orthophosphate + D-Fructose 1,6-bisphosphate (R00764, EC 2.7.1.90). Catalysed by diphosphate-dependent phosphofructokinase: FSU_0236.
Acetate => Acetyl-CoA. ATP + Acetate + CoA <=> AMP + Diphosphate + Acetyl-CoA (R00235, EC 6.2.1.1). Catalysed by acetyl-CoA synthetase: FSU_0296.
Acetaldehyde <=> Acetate. Acetaldehyde + NAD+ + H2O <=> Acetate + NADH + H+ (R00710, EC 1.2.1.3). Catalysed by aldehyde dehydrogenase (NAD+): ald (FSU_0366).
D-Glucose 1-phosphate => alpha-D-Glucose. D-Glucose 1-phosphate + H2O <=> alpha-D-Glucose + Orthophosphate (R00947, EC 3.1.3.10). Catalysed by glucose-1-phosphatase: FSU_2739.

## Modules complete in this genome
Pyruvate oxidation, pyruvate => acetyl-CoA (M00307)
